A KEGG organism pathway
Organism: Myotis davidii (David's myotis) (Eukaryotes > Animals > Mammals > Chiroptera)
Genes are placed on KEGG's reference pathway by orthology. The organism may not use every step.

Reaction sequence 1 (genes listed for only part of it):
Step 1: 5-Phospho-alpha-D-ribose 1-diphosphate + L-Glutamine => 5-Phosphoribosylamine. 5-Phosphoribosylamine + Diphosphate + L-Glutamate <=> L-Glutamine + 5-Phospho-alpha-D-ribose 1-diphosphate + H2O (R01072, EC 2.4.2.14). Catalysed by amidophosphoribosyltransferase: PPAT (102757679).
Step 2: 5-Phosphoribosylamine => 5'-Phosphoribosylglycinamide. ATP + 5-Phosphoribosylamine + Glycine <=> ADP + Orthophosphate + 5'-Phosphoribosylglycinamide (R04144, EC 6.3.4.13). Catalysed by phosphoribosylamine--glycine ligase / phosphoribosylglycinamide formyltransferase / phosphoribosylformylglycinamidine cyclo-ligase: GART (102772036).
Step 3: 5'-Phosphoribosylglycinamide => 5'-Phosphoribosyl-N-formylglycinamide. 10-Formyltetrahydrofolate + 5'-Phosphoribosylglycinamide <=> Tetrahydrofolate + 5'-Phosphoribosyl-N-formylglycinamide (R04325, EC 2.1.2.2). Catalysed by phosphoribosylamine--glycine ligase / phosphoribosylglycinamide formyltransferase / phosphoribosylformylglycinamidine cyclo-ligase: GART.
Step 4: 5'-Phosphoribosyl-N-formylglycinamide => 2-(Formamido)-N1-(5'-phosphoribosyl)acetamidine. ATP + 5'-Phosphoribosyl-N-formylglycinamide + L-Glutamine + H2O <=> ADP + Orthophosphate + 2-(Formamido)-N1-(5'-phosphoribosyl)acetamidine + L-Glutamate (R04463, EC 6.3.5.3). Catalysed by phosphoribosylformylglycinamidine synthase: PFAS (102753669).
Step 5: 2-(Formamido)-N1-(5'-phosphoribosyl)acetamidine => Aminoimidazole ribotide. ATP + 2-(Formamido)-N1-(5'-phosphoribosyl)acetamidine <=> ADP + Orthophosphate + Aminoimidazole ribotide (R04208, EC 6.3.3.1). Catalysed by phosphoribosylamine--glycine ligase / phosphoribosylglycinamide formyltransferase / phosphoribosylformylglycinamidine cyclo-ligase: GART.
Step 6: Aminoimidazole ribotide => 5-Carboxyamino-1-(5-phospho-D-ribosyl)imidazole. Reaction R07404. No gene is listed for this step.
Step 7: 5-Carboxyamino-1-(5-phospho-D-ribosyl)imidazole <=> 1-(5-Phospho-D-ribosyl)-5-amino-4-imidazolecarboxylate. Reaction R07405. No gene is listed for this step.
Alternative to steps 6-7: Aminoimidazole ribotide <=> 1-(5-Phospho-D-ribosyl)-5-amino-4-imidazolecarboxylate. 1-(5-Phospho-D-ribosyl)-5-amino-4-imidazolecarboxylate <=> Aminoimidazole ribotide + CO2 (R04209, EC 4.1.1.21). Catalysed by phosphoribosylaminoimidazole carboxylase / phosphoribosylaminoimidazole-succinocarboxamide synthase: PAICS (102757395).
Step 8: 1-(5-Phospho-D-ribosyl)-5-amino-4-imidazolecarboxylate <=> 1-(5'-Phosphoribosyl)-5-amino-4-(N-succinocarboxamide)-imidazole. ATP + 1-(5-Phospho-D-ribosyl)-5-amino-4-imidazolecarboxylate + L-Aspartate <=> ADP + Orthophosphate + 1-(5'-Phosphoribosyl)-5-amino-4-(N-succinocarboxamide)-imidazole (R04591, EC 6.3.2.6). Catalysed by phosphoribosylaminoimidazole carboxylase / phosphoribosylaminoimidazole-succinocarboxamide synthase: PAICS.
Step 9: 1-(5'-Phosphoribosyl)-5-amino-4-(N-succinocarboxamide)-imidazole <=> 1-(5'-Phosphoribosyl)-5-amino-4-imidazolecarboxamide. 1-(5'-Phosphoribosyl)-5-amino-4-(N-succinocarboxamide)-imidazole <=> Fumarate + 1-(5'-Phosphoribosyl)-5-amino-4-imidazolecarboxamide (R04559, EC 4.3.2.2). Catalysed by adenylosuccinate lyase: ADSL (102774450).
Step 10: 1-(5'-Phosphoribosyl)-5-amino-4-imidazolecarboxamide => 1-(5'-Phosphoribosyl)-5-formamido-4-imidazolecarboxamide. 10-Formyltetrahydrofolate + 1-(5'-Phosphoribosyl)-5-amino-4-imidazolecarboxamide <=> Tetrahydrofolate + 1-(5'-Phosphoribosyl)-5-formamido-4-imidazolecarboxamide (R04560, EC 2.1.2.3). Catalysed by phosphoribosylaminoimidazolecarboxamide formyltransferase / IMP cyclohydrolase: ATIC (102764242).
Step 11: 1-(5'-Phosphoribosyl)-5-formamido-4-imidazolecarboxamide <=> IMP. IMP + H2O <=> 1-(5'-Phosphoribosyl)-5-formamido-4-imidazolecarboxamide (R01127, EC 3.5.4.10). Catalysed by phosphoribosylaminoimidazolecarboxamide formyltransferase / IMP cyclohydrolase: ATIC.

Reaction sequence 2:
Step 1: AMP => IMP. AMP + H2O <=> IMP + Ammonia (R00181, EC 3.5.4.6). Catalysed by AMP deaminase: AMPD1 (102760540), AMPD2 (102761028), AMPD3 (102773528).
Step 2: IMP => Inosine. IMP + H2O <=> Inosine + Orthophosphate (R01126, EC 3.1.3.5). Catalysed by 5'-nucleotidase: NT5C2 (102759913), NT5C1B (102761508), NT5C1A (102764462), NT5C (102767538); 5'-nucleotidase: NT5E (102753911).
Step 3: From the substrate of step 1: AMP => Adenosine. AMP + H2O <=> Adenosine + Orthophosphate (R00183, EC 3.1.3.5). Catalysed by 5'-nucleotidase: NT5C2, NT5C1B, NT5C1A, NT5C; 5'-nucleotidase: NT5E.
Step 4: Adenosine => Inosine. Adenosine + H2O <=> Inosine + Ammonia (R01560, EC 3.5.4.4). Catalysed by adenosine deaminase: ADA (102762544); purine-nucleoside/S-methyl-5'-thioadenosine phosphorylase / adenosine deaminase: LACC1 (102763354).
Step 5: Inosine <=> Hypoxanthine. Inosine + Orthophosphate <=> Hypoxanthine + alpha-D-Ribose 1-phosphate (R01863, EC 2.4.2.1). Catalysed by purine-nucleoside phosphorylase: PNP (102772162); purine-nucleoside/S-methyl-5'-thioadenosine phosphorylase / adenosine deaminase: LACC1.
Step 6: Hypoxanthine => Xanthine. Hypoxanthine + NAD+ + H2O <=> Xanthine + NADH + H+ (R01768, EC 1.17.1.4). Catalysed by xanthine dehydrogenase/oxidase: XDH (102773370). Alternatively: Hypoxanthine + Oxygen + H2O <=> Xanthine + Hydrogen peroxide (R01769, EC 1.17.3.2). Catalysed by xanthine dehydrogenase/oxidase: XDH.
Step 7: Xanthine => Urate. Xanthine + NAD+ + H2O <=> Urate + NADH + H+ (R02103, EC 1.17.1.4). Catalysed by xanthine dehydrogenase/oxidase: XDH. Alternatively: Xanthine + H2O + Oxygen <=> Urate + Hydrogen peroxide (R02107, EC 1.17.3.2). Catalysed by xanthine dehydrogenase/oxidase: XDH.

Reaction sequence 3:
Step 1: IMP => N6-(1,2-Dicarboxyethyl)-AMP. GTP + IMP + L-Aspartate <=> GDP + Orthophosphate + N6-(1,2-Dicarboxyethyl)-AMP (R01135, EC 6.3.4.4). Catalysed by adenylosuccinate synthase: 102754192, ADSS2 (102771402).
Step 2: N6-(1,2-Dicarboxyethyl)-AMP => AMP. N6-(1,2-Dicarboxyethyl)-AMP <=> Fumarate + AMP (R01083, EC 4.3.2.2). Catalysed by adenylosuccinate lyase: ADSL.
Step 3: AMP <=> ADP. ATP + AMP <=> 2 ADP (R00127, EC 2.7.4.3). Catalysed by adenylate kinase: AK1 (102755199), AK2 (102757682), AK7 (102758259), AK5 (102759424), AK8 (102761253), AK4 (102770614); adenylate kinase: 102757173, AK6 (102773722); adenylate/nucleoside-diphosphate kinase: AK9 (102774835). Alternatively: Nucleoside triphosphate + AMP <=> NDP + ADP (R00333, EC 2.7.4.10). Catalysed by nucleoside-triphosphate--adenylate kinase: AK3 (102761509).
Step 4: ADP <=> ATP. ATP + NDP <=> ADP + Nucleoside triphosphate (R00331, EC 2.7.4.6). Catalysed by nucleoside-diphosphate kinase: 102752538, NME7 (102753972), 102755654, NME1 (102770136), NME6 (102771455), NME4 (102773826); adenylate/nucleoside-diphosphate kinase: AK9.

Reaction sequence 4:
Step 1: IMP => Xanthosine 5'-phosphate. IMP + NAD+ + H2O <=> Xanthosine 5'-phosphate + NADH + H+ (R01130, EC 1.1.1.205). Catalysed by IMP dehydrogenase: IMPDH1 (102764961), IMPDH2 (102774017).
Step 2: Xanthosine 5'-phosphate => GMP. ATP + Xanthosine 5'-phosphate + Ammonia <=> AMP + Diphosphate + GMP (R01230, EC 6.3.5.2). Catalysed by GMP synthase (glutamine-hydrolysing): GMPS (102762664). Alternatively: ATP + Xanthosine 5'-phosphate + L-Glutamine + H2O <=> AMP + Diphosphate + GMP + L-Glutamate (R01231, EC 6.3.5.2). Catalysed by GMP synthase (glutamine-hydrolysing): GMPS.
Step 3: GMP <=> GDP. ATP + GMP <=> ADP + GDP (R00332, EC 2.7.4.8). Catalysed by guanylate kinase: GUK1 (102771334).
Step 4: GDP <=> GTP. ATP + GDP <=> ADP + GTP (R00330, EC 2.7.4.6). Catalysed by nucleoside-diphosphate kinase: 102752538, NME7, 102755654, NME1, NME6, NME4; adenylate/nucleoside-diphosphate kinase: AK9.

Reaction sequence 5:
Step 1: GMP => Guanosine. GMP + H2O <=> Guanosine + Orthophosphate (R01227, EC 3.1.3.5). Catalysed by 5'-nucleotidase: NT5C2, NT5C1B, NT5C1A, NT5C; 5'-nucleotidase: NT5E.
Step 2: Guanosine <=> Guanine. Guanosine + Orthophosphate <=> Guanine + alpha-D-Ribose 1-phosphate (R02147, EC 2.4.2.1). Catalysed by purine-nucleoside phosphorylase: PNP; purine-nucleoside/S-methyl-5'-thioadenosine phosphorylase / adenosine deaminase: LACC1.
Step 3: Guanine => Xanthine. Guanine + H2O <=> Xanthine + Ammonia (R01676, EC 3.5.4.3). Catalysed by guanine deaminase: GDA (102770099).
Step 4: Xanthine => Urate. Reaction R02103 (XDH), as in step 7 of reaction sequence 2. Alternatively: Reaction R02107 (XDH), as in step 7 of reaction sequence 2.

Reaction sequence 6:
Step 1: ADP => dADP. dADP + Thioredoxin disulfide + H2O <=> Thioredoxin + ADP (R02017, EC 1.17.4.1). Catalysed by ribonucleoside-diphosphate reductase subunit M1: RRM1 (102756677); ribonucleoside-diphosphate reductase subunit M2: RRM2B (102762533), RRM2 (102768249).
Step 2: dADP <=> dATP. ATP + dADP <=> ADP + dATP (R01137, EC 2.7.4.6). Catalysed by nucleoside-diphosphate kinase: 102752538, NME7, 102755654, NME1, NME6, NME4; adenylate/nucleoside-diphosphate kinase: AK9.
Step 3: New starting compound: GDP => dGDP. dGDP + Thioredoxin disulfide + H2O <=> GDP + Thioredoxin (R02019, EC 1.17.4.1). Catalysed by ribonucleoside-diphosphate reductase subunit M1: RRM1; ribonucleoside-diphosphate reductase subunit M2: RRM2B, RRM2.
Step 4: dGDP <=> dGTP. ATP + dGDP <=> ADP + dGTP (R01857, EC 2.7.4.6). Catalysed by nucleoside-diphosphate kinase: 102752538, NME7, 102755654, NME1, NME6, NME4; adenylate/nucleoside-diphosphate kinase: AK9.
Step 5: New starting compound: CDP => dCDP. dCDP + Thioredoxin disulfide + H2O <=> Thioredoxin + CDP (R02024, EC 1.17.4.1). Catalysed by ribonucleoside-diphosphate reductase subunit M1: RRM1; ribonucleoside-diphosphate reductase subunit M2: RRM2B, RRM2.
Step 6: dCDP => dCTP. ATP + dCDP <=> ADP + dCTP (R02326, EC 2.7.4.6). Catalysed by nucleoside-diphosphate kinase: 102752538, NME7, 102755654, NME1, NME6, NME4; adenylate/nucleoside-diphosphate kinase: AK9.
Step 7: New starting compound: UDP => dUDP. dUDP + Thioredoxin disulfide + H2O <=> Thioredoxin + UDP (R02018, EC 1.17.4.1). Catalysed by ribonucleoside-diphosphate reductase subunit M1: RRM1; ribonucleoside-diphosphate reductase subunit M2: RRM2B, RRM2.
Step 8: dUDP => dUTP. ATP + dUDP <=> ADP + dUTP (R02331, EC 2.7.4.6). Catalysed by nucleoside-diphosphate kinase: 102752538, NME7, 102755654, NME1, NME6, NME4; adenylate/nucleoside-diphosphate kinase: AK9.

Reaction sequence 7 (genes listed for only part of it):
Step 1: Xanthine => Urate. Reaction R02103 (XDH), as in step 7 of reaction sequence 2. Alternatively: Reaction R02107 (XDH), as in step 7 of reaction sequence 2.
Step 2: Urate => 5-Hydroxyisourate. Urate + Oxygen + H2O <=> 5-Hydroxyisourate + Hydrogen peroxide (R02106, EC 1.7.3.3). Catalysed by urate oxidase: 102751767.
Step 3: 5-Hydroxyisourate => 5-Hydroxy-2-oxo-4-ureido-2,5-dihydro-1H-imidazole-5-carboxylate. 5-Hydroxyisourate + H2O <=> 5-Hydroxy-2-oxo-4-ureido-2,5-dihydro-1H-imidazole-5-carboxylate (R06601, EC 3.5.2.17). Catalysed by 5-hydroxyisourate hydrolase: 102767818.
Step 4: 5-Hydroxy-2-oxo-4-ureido-2,5-dihydro-1H-imidazole-5-carboxylate => (S)-Allantoin. Reaction R06604. No gene is listed for this step.
Step 5: (S)-Allantoin <=> Allantoate. Reaction R02425. No gene is listed for this step.
Step 6: Allantoate <=> Urea. Allantoate + H2O <=> (S)-Ureidoglycolate + Urea (R02422, EC 3.5.3.4). Catalysed by allantoicase: ALLC (102753763).

Further reactions:
D-Ribose 5-phosphate => 5-Phospho-alpha-D-ribose 1-diphosphate. ATP + D-Ribose 5-phosphate <=> AMP + 5-Phospho-alpha-D-ribose 1-diphosphate (R01049, EC 2.7.6.1). Catalysed by ribose-phosphate pyrophosphokinase: 102755033, 102769495, PRPS1 (102774707).
1-(5'-Phosphoribosyl)-5-amino-4-imidazolecarboxamide <=> 5-Amino-4-imidazolecarboxyamide. 1-(5'-Phosphoribosyl)-5-amino-4-imidazolecarboxamide + Diphosphate <=> 5-Amino-4-imidazolecarboxyamide + 5-Phospho-alpha-D-ribose 1-diphosphate (R04378, EC 2.4.2.7). Catalysed by adenine phosphoribosyltransferase: APRT (102758826).
Hypoxanthine => IMP. IMP + Diphosphate <=> Hypoxanthine + 5-Phospho-alpha-D-ribose 1-diphosphate (R01132, EC 2.4.2.8). Catalysed by hypoxanthine phosphoribosyltransferase: HPRT1 (102770850).
Adenine <=> Deoxyadenosine. Deoxyadenosine + Orthophosphate <=> Adenine + 2-Deoxy-D-ribose 1-phosphate (R02557, EC 2.4.2.1). Catalysed by purine-nucleoside phosphorylase: PNP.
Deoxyadenosine => dAMP. ATP + Deoxyadenosine <=> ADP + dAMP (R02089, EC 2.7.1.76). Catalysed by deoxycitidine/deoxyadenosine/deoxyguanosine kinase: DCK (102766950).
dAMP <=> dADP. ATP + dAMP <=> ADP + dADP (R01547, EC 2.7.4.3). Catalysed by adenylate kinase: AK1, AK2, AK7, AK5, AK8, AK4; adenylate kinase: 102757173, AK6; adenylate/nucleoside-diphosphate kinase: AK9.
dAMP <=> Deoxyadenosine. dAMP + H2O <=> Deoxyadenosine + Orthophosphate (R02088, EC 3.1.3.5, 3.1.3.89). Catalysed by 5'-nucleotidase: NT5C2, NT5C1B, NT5C1A, NT5C; 5'-deoxynucleotidase: HDDC2 (102773710); 5'-nucleotidase: NT5E.
Deoxyadenosine => Deoxyinosine. Deoxyadenosine + H2O <=> Deoxyinosine + Ammonia (R02556, EC 3.5.4.4). Catalysed by adenosine deaminase: ADA.
Deoxyinosine <=> Hypoxanthine. Deoxyinosine + Orthophosphate <=> Hypoxanthine + 2-Deoxy-D-ribose 1-phosphate (R02748, EC 2.4.2.1). Catalysed by purine-nucleoside phosphorylase: PNP.
Adenine => 8-Hydroxyadenine. Adenine + NAD+ + H2O <=> 8-Hydroxyadenine + NADH + H+ (R12987, EC 1.17.1.4). Catalysed by xanthine dehydrogenase/oxidase: XDH.
8-Hydroxyadenine => 2,8-Dihydroxyadenine. 8-Hydroxyadenine + NAD+ + H2O <=> 2,8-Dihydroxyadenine + NADH + H+ (R12988, EC 1.17.1.4). Catalysed by xanthine dehydrogenase/oxidase: XDH.
8-Hydroxyadenine => 2,8-Dihydroxyadenine. 8-Hydroxyadenine + H2O + Oxygen <=> 2,8-Dihydroxyadenine + Hydrogen peroxide (R12990, EC 1.17.3.2). Catalysed by xanthine dehydrogenase/oxidase: XDH.
Adenine => 8-Hydroxyadenine. Adenine + H2O + Oxygen <=> 8-Hydroxyadenine + Hydrogen peroxide (R12989, EC 1.17.3.2). Catalysed by xanthine dehydrogenase/oxidase: XDH.
AMP <=> Adenine. AMP + Diphosphate <=> Adenine + 5-Phospho-alpha-D-ribose 1-diphosphate (R00190, EC 2.4.2.7). Catalysed by adenine phosphoribosyltransferase: APRT.
Adenosine <=> AMP. ATP + Adenosine <=> ADP + AMP (R00185, EC 2.7.1.20). Catalysed by adenosine kinase: ADK (102773623).
Adenosine <=> Adenine. Adenosine + Orthophosphate <=> Adenine + alpha-D-Ribose 1-phosphate (R01561, EC 2.4.2.1). Catalysed by purine-nucleoside phosphorylase: PNP; purine-nucleoside/S-methyl-5'-thioadenosine phosphorylase / adenosine deaminase: LACC1.
Xanthine => Xanthosine 5'-phosphate. Xanthosine 5'-phosphate + Diphosphate <=> Xanthine + 5-Phospho-alpha-D-ribose 1-diphosphate (R02142, EC 2.4.2.8). Catalysed by hypoxanthine phosphoribosyltransferase: HPRT1.
Xanthosine 5'-phosphate => Xanthosine. Xanthosine 5'-phosphate + H2O <=> Xanthosine + Orthophosphate (R02719, EC 3.1.3.5). Catalysed by 5'-nucleotidase: NT5C2, NT5C1B, NT5C1A, NT5C; 5'-nucleotidase: NT5E.
Xanthosine <=> Xanthine. Xanthosine + Orthophosphate <=> Xanthine + alpha-D-Ribose 1-phosphate (R02297, EC 2.4.2.1). Catalysed by purine-nucleoside phosphorylase: PNP.
ADP => AMP. ADP + H2O <=> AMP + Orthophosphate (R00122, EC 3.6.1.5). Catalysed by apyrase: ENTPD1 (102752806), ENTPD8 (102755153), ENTPD3 (102774497).
P1,P4-Bis(5'-adenosyl)tetraphosphate => ATP. P1,P4-Bis(5'-adenosyl)tetraphosphate + H2O <=> ATP + AMP (R00184, EC 3.6.1.17). Catalysed by bis(5'-nucleosidyl)-tetraphosphatase: NUDT2 (102754972).
ATP => ADP. ATP + H2O <=> ADP + Orthophosphate (R00086, EC 3.6.1.15, 3.6.1.5, 3.6.1.-). Catalysed by adenosinetriphosphatase: ENTPD2 (102774929); apyrase: ENTPD1, ENTPD8, ENTPD3; nucleoside-triphosphatase: NTPCR (102754315).
ATP => AMP. ATP + H2O <=> AMP + Diphosphate (R00087, EC 3.6.1.9). Catalysed by ectonucleotide pyrophosphatase/phosphodiesterase family member 1/3: ENPP1 (102758074), ENPP3 (102772082).
ATP => 3',5'-Cyclic AMP. ATP <=> 3',5'-Cyclic AMP + Diphosphate (R00089, EC 4.6.1.1). Catalysed by adenylate cyclase 1: ADCY1 (102759978); adenylate cyclase 2: ADCY2 (102774384); adenylate cyclase 3: ADCY3 (102757252); adenylate cyclase 4: ADCY4 (102762536); adenylate cyclase 5: ADCY5 (102760678); adenylate cyclase 6: ADCY6 (102766123); adenylate cyclase 7: ADCY7 (102764043); adenylate cyclase 8: ADCY8 (102765722); adenylate cyclase 9: ADCY9 (102760324); adenylate cyclase 10: ADCY10 (102756206).
3',5'-Cyclic AMP => AMP. 3',5'-Cyclic AMP + H2O <=> AMP (R00191, EC 3.1.4.17, 3.1.4.53). Catalysed by cAMP-specific phosphodiesterase 4: PDE4A (102752957), PDE4C (102762522), PDE4D (102763684), 102766717, 102771187, PDE4B (102771836); cGMP-inhibited 3',5'-cyclic phosphodiesterase B: PDE3B (102765733); dual 3',5'-cyclic-AMP and -GMP phosphodiesterase 11: PDE11A (102756021); calcium/calmodulin-dependent 3',5'-cyclic nucleotide phosphodiesterase: PDE1B (102757771), PDE1C (102767547), PDE1A (102772289); cGMP-dependent 3',5'-cyclic phosphodiesterase: PDE2A (102773138); high affinity cAMP-specific 3',5'-cyclic phosphodiesterase 7: 102761512, PDE7A (102767506), PDE7B (102771886); high affinity cAMP-specific and IBMX-insensitive 3',5'-cyclic phosphodiesterase 8: ODF4 (102754239), PDE8B (102756083), PDE8A (102767862), 102775210; cAMP and cAMP-inhibited cGMP 3',5'-cyclic phosphodiesterase 10: PDE10A (102758421); cGMP-inhibited 3',5'-cyclic phosphodiesterase A: PDE3A (102751922).
GMP => IMP. IMP + Ammonia + NADP+ <=> GMP + NADPH + H+ (R01134, EC 1.7.1.7). Catalysed by GMP reductase: GMPR (102763312), GMPR2 (102764722).
Guanine => GMP. GMP + Diphosphate <=> Guanine + 5-Phospho-alpha-D-ribose 1-diphosphate (R01229, EC 2.4.2.8). Catalysed by hypoxanthine phosphoribosyltransferase: HPRT1.
GDP => GMP. GDP + H2O <=> GMP + Orthophosphate (R00328, EC 3.6.1.5, 3.6.1.6). Catalysed by apyrase: ENTPD1, ENTPD8, ENTPD3; ectonucleoside triphosphate diphosphohydrolase 5/6: ENTPD5 (102756459), ENTPD6 (102761731); soluble calcium-activated nucleotidase 1: CANT1 (102768384); ectonucleoside triphosphate diphosphohydrolase 4: ENTPD4 (102767239).
dGTP => dGMP. dGTP + H2O <=> dGMP + Diphosphate (R01855, EC 3.6.1.-). Catalysed by XTP/dITP diphosphohydrolase: ITPA (102763866).
dGMP <=> Deoxyguanosine. dGMP + H2O <=> Deoxyguanosine + Orthophosphate (R01968, EC 3.1.3.5, 3.1.3.89). Catalysed by 5'-nucleotidase: NT5C2, NT5C1B, NT5C1A, NT5C; 5'-deoxynucleotidase: HDDC2; 5'-nucleotidase: NT5E.
Deoxyguanosine <=> dGMP. ATP + Deoxyguanosine <=> ADP + dGMP (R01967, EC 2.7.1.113). Catalysed by deoxycitidine/deoxyadenosine/deoxyguanosine kinase: DCK; deoxyguanosine kinase: DGUOK (102756462).
dGMP <=> dGDP. ATP + dGMP <=> ADP + dGDP (R02090, EC 2.7.4.8). Catalysed by guanylate kinase: GUK1.
N6-Succino-2-amino-2'-deoxyadenylate => dZMP. N6-Succino-2-amino-2'-deoxyadenylate <=> dZMP + Fumarate (R12851, EC 4.3.2.2). Catalysed by adenylosuccinate lyase: ADSL.
dZMP => dZDP. dZMP + ATP <=> dZDP + ADP (R12852, EC 2.7.4.8). Catalysed by guanylate kinase: GUK1.
dZDP => dZTP. dZDP + ATP <=> dZTP + ADP (R12853, EC 2.7.4.6). Catalysed by nucleoside-diphosphate kinase: 102752538, NME7, 102755654, NME1, NME6, NME4.
Deoxyguanosine <=> Guanine. Deoxyguanosine + Orthophosphate <=> Guanine + 2-Deoxy-D-ribose 1-phosphate (R01969, EC 2.4.2.1). Catalysed by purine-nucleoside phosphorylase: PNP.
GTP => GDP. GTP + H2O <=> GDP + Orthophosphate (R00335, EC 3.6.1.5). Catalysed by apyrase: ENTPD1, ENTPD8, ENTPD3.
GTP => GMP. GTP + H2O <=> GMP + Diphosphate (R00426, EC 3.6.1.9). Catalysed by ectonucleotide pyrophosphatase/phosphodiesterase family member 1/3: ENPP1, ENPP3.
Guanosine 3'-diphosphate 5'-triphosphate <=> Guanosine 3',5'-bis(diphosphate). Guanosine 3'-diphosphate 5'-triphosphate + H2O <=> Guanosine 3',5'-bis(diphosphate) + Orthophosphate (R03409, EC 3.6.1.11). Catalysed by exopolyphosphatase: PRUNE1 (102767448).
Guanosine 3',5'-bis(diphosphate) <=> GDP. Guanosine 3',5'-bis(diphosphate) + H2O <=> GDP + Diphosphate (R00336, EC 3.1.7.2). Catalysed by guanosine-3',5'-bis(diphosphate) 3'-pyrophosphohydrolase: HDDC3 (102760178).
GTP => 3',5'-Cyclic GMP. GTP <=> 3',5'-Cyclic GMP + Diphosphate (R00434, EC 4.6.1.1, 4.6.1.2). Catalysed by adenylate cyclase 1: ADCY1; adenylate cyclase 2: ADCY2; adenylate cyclase 3: ADCY3; adenylate cyclase 4: ADCY4; adenylate cyclase 5: ADCY5; adenylate cyclase 6: ADCY6; adenylate cyclase 7: ADCY7; adenylate cyclase 8: ADCY8; adenylate cyclase 9: ADCY9; adenylate cyclase 10: ADCY10; guanylate cyclase soluble subunit alpha: GUCY1A1 (102764771), GUCY1A2 (102767033); guanylate cyclase soluble subunit beta: 102758657, GUCY1B1 (102769452); heat-stable enterotoxin receptor: GUCY2C (102772626); guanylate cyclase 2D/E: GUCY2D (102751706), 102760543; atrial natriuretic peptide receptor 2: NPR2 (102771508); guanylate cyclase 2G: 102775033.
3',5'-Cyclic GMP => GMP. 3',5'-Cyclic GMP + H2O <=> GMP (R01234, EC 3.1.4.17, 3.1.4.35). Catalysed by rod cGMP-specific 3',5'-cyclic phosphodiesterase subunit alpha: PDE6A (102761981); cGMP-inhibited 3',5'-cyclic phosphodiesterase B: PDE3B; dual 3',5'-cyclic-AMP and -GMP phosphodiesterase 11: PDE11A; calcium/calmodulin-dependent 3',5'-cyclic nucleotide phosphodiesterase: PDE1B, PDE1C, PDE1A; rod cGMP-specific 3',5'-cyclic phosphodiesterase subunit beta: PDE6B (102754002); cone cGMP-specific 3',5'-cyclic phosphodiesterase subunit alpha': PDE6C (102756526); retinal rod rhodopsin-sensitive cGMP 3',5'-cyclic phosphodiesterase subunit delta: PDE6D (102763780); retinal rod rhodopsin-sensitive cGMP 3',5'-cyclic phosphodiesterase subunit gamma: PDE6G (102766678); retinal cone rhodopsin-sensitive cGMP 3',5'-cyclic phosphodiesterase subunit gamma: PDE6H (102762681); high affinity cGMP-specific 3',5'-cyclic phosphodiesterase 9: PDE9A (102770812); cGMP-specific 3',5'-cyclic phosphodiesterase: PDE5A (102770770); cGMP-dependent 3',5'-cyclic phosphodiesterase: PDE2A; cAMP and cAMP-inhibited cGMP 3',5'-cyclic phosphodiesterase 10: PDE10A; cGMP-inhibited 3',5'-cyclic phosphodiesterase A: PDE3A.
GTP => P1,P4-Bis(5'-guanosyl) tetraphosphate. P1,P4-Bis(5'-guanosyl) tetraphosphate + H2O <=> GTP + GMP (R01232, EC 3.6.1.17). Catalysed by bis(5'-nucleosidyl)-tetraphosphatase: NUDT2.
P1,P3-Bis(5'-adenosyl) triphosphate => ADP. P1,P3-Bis(5'-adenosyl) triphosphate + H2O <=> ADP + AMP (R00187, EC 3.6.1.29). Catalysed by bis(5'-adenosyl)-triphosphatase: 102761500, FHIT (102773714); ectonucleotide pyrophosphatase/phosphodiesterase family member 4: ENPP4 (102752441).
ITP => IDP. ITP + H2O <=> IDP + Orthophosphate (R00719, EC 3.6.1.5). Catalysed by apyrase: ENTPD1, ENTPD8, ENTPD3.
IDP <=> ITP. ATP + IDP <=> ADP + ITP (R00722, EC 2.7.4.6). Catalysed by nucleoside-diphosphate kinase: 102752538, NME7, 102755654, NME1, NME6, NME4; adenylate/nucleoside-diphosphate kinase: AK9.
ITP => IMP. ITP + H2O <=> IMP + Diphosphate (R00720, EC 3.6.1.66). Catalysed by XTP/dITP diphosphohydrolase: ITPA.
IDP => IMP. IDP + H2O <=> IMP + Orthophosphate (R00961, EC 3.6.1.5, 3.6.1.6, 3.6.1.64). Catalysed by apyrase: ENTPD1, ENTPD8, ENTPD3; ectonucleoside triphosphate diphosphohydrolase 5/6: ENTPD5, ENTPD6; soluble calcium-activated nucleotidase 1: CANT1; ectonucleoside triphosphate diphosphohydrolase 4: ENTPD4; U8 snoRNA-decapping enzyme: NUDT16 (102769718).
ADP-ribose => D-Ribose 5-phosphate. ADP-ribose + H2O <=> AMP + D-Ribose 5-phosphate (R01054, EC 3.6.1.13, 3.6.1.53). Catalysed by manganese-dependent ADP-ribose/CDP-alcohol diphosphatase: ADPRM (102759013), 102769086; ADP-ribose diphosphatase / 8-oxo-dGDP phosphatase / ADP-D-ribose pyrophosphorylase: NUDT5 (102755333); ADP-ribose diphosphatase: NUDT9 (102763875).
alpha-D-Ribose 1-phosphate <=> D-Ribose 5-phosphate (R01057, EC 5.4.2.2, 5.4.2.7). Catalysed by phosphoglucomutase: PGM1 (102754573); phosphoglucomutase / phosphopentomutase: PGM2 (102771622).
P1,P4-Bis(5'-xanthosyl) tetraphosphate => XTP. P1,P4-Bis(5'-xanthosyl) tetraphosphate + H2O <=> XTP + Xanthosine 5'-phosphate (R02805, EC 3.6.1.17). Catalysed by bis(5'-nucleosidyl)-tetraphosphatase: NUDT2.
XTP => Xanthosine 5'-phosphate. XTP + H2O <=> Xanthosine 5'-phosphate + Diphosphate (R02720, EC 3.6.1.66). Catalysed by XTP/dITP diphosphohydrolase: ITPA.
dIDP <=> dITP. ATP + dIDP <=> ADP + dITP (R03530, EC 2.7.4.6). Catalysed by nucleoside-diphosphate kinase: 102752538, NME7, 102755654, NME1, NME6, NME4; adenylate/nucleoside-diphosphate kinase: AK9.
dITP => 2'-Deoxyinosine 5'-phosphate. dITP + H2O <=> 2'-Deoxyinosine 5'-phosphate + Diphosphate (R03531, EC 3.6.1.66). Catalysed by XTP/dITP diphosphohydrolase: ITPA.
dIDP => 2'-Deoxyinosine 5'-phosphate. dIDP + H2O <=> 2'-Deoxyinosine 5'-phosphate + Orthophosphate (R10235, EC 3.6.1.64). Catalysed by U8 snoRNA-decapping enzyme: NUDT16.
Sulfate => Adenylyl sulfate. ATP + Sulfate <=> Diphosphate + Adenylyl sulfate (R00529, EC 2.7.7.4). Catalysed by 3'-phosphoadenosine 5'-phosphosulfate synthase: PAPSS2 (102758426), PAPSS1 (102772284).
Adenylyl sulfate => 3'-Phosphoadenylyl sulfate. ATP + Adenylyl sulfate <=> ADP + 3'-Phosphoadenylyl sulfate (R00509, EC 2.7.1.25). Catalysed by 3'-phosphoadenosine 5'-phosphosulfate synthase: PAPSS2, PAPSS1.

Compounds on the reference map, across all species:
ATP; ADP; CO2; Ammonia; AMP; GDP; Glycine; DNA; GTP; RNA; Glyoxylate; 3'-Phosphoadenylyl sulfate; Adenosine 3',5'-bisphosphate; Sulfate; L-Glutamine; ITP; Urea; IDP; D-Ribose 5-phosphate; 5-Phospho-alpha-D-ribose 1-diphosphate; IMP; dATP; GMP; Adenine; Carbamoyl phosphate; dADP; Oxalate; Adenosine; Adenylyl sulfate; Guanine; Hypoxanthine; dGTP; HCO3-; Inosine; ADP-ribose; Deoxyguanosine; dAMP; dGDP; dGMP; Urate; Xanthine; Guanosine; Allantoate; Deoxyadenosine; 3',5'-Cyclic AMP; (S)-Ureidoglycolate; alpha-D-Ribose 1-phosphate; Xanthosine 5'-phosphate; XTP; Oxalureate; 3',5'-Cyclic GMP; Guanosine 3',5'-bis(diphosphate); P1,P4-Bis(5'-adenosyl)tetraphosphate; P1,P4-Bis(5'-guanosyl) tetraphosphate; dIDP; dITP; 3'-AMP; Oxamate; Xanthosine; (S)-Ureidoglycine; (R)(-)-Allantoin; (S)-Allantoin; 2',3'-Cyclic AMP; N-Formiminoglycine; 5-Phosphoribosylamine; Aminoimidazole ribotide; Adenosine tetraphosphate; Inosine 5'-tetraphosphate; N6-(1,2-Dicarboxyethyl)-AMP; 5'-Phosphoribosylglycinamide; 5-Amino-4-imidazolecarboxyamide; 5'-Phosphoribosyl-N-formylglycinamide; P1,P4-Bis(5'-xanthosyl) tetraphosphate; Guanosine 3'-diphosphate 5'-triphosphate; 2-(Formamido)-N1-(5'-phosphoribosyl)acetamidine; 1-(5'-Phosphoribosyl)-5-amino-4-imidazolecarboxamide; 1-(5'-Phosphoribosyl)-5-formamido-4-imidazolecarboxamide; 1-(5-Phospho-D-ribosyl)-5-amino-4-imidazolecarboxylate; 1-(5'-Phosphoribosyl)-5-amino-4-(N-succinocarboxamide)-imidazole; 5-Aminoimidazole; Deoxyinosine; Urate-3-ribonucleoside; 5-Ureido-4-imidazole carboxylate; 5-Amino-4-imidazole carboxylate; Acetyl adenylate; Guanosine 3'-phosphate; 2',3'-Cyclic GMP; Imidazolone; 2'-Deoxyinosine 5'-phosphate; P1,P3-Bis(5'-adenosyl) triphosphate; 5'-Benzoylphosphoadenosine; 5'-Butyrylphosphoinosine; 5-Hydroxyisourate; 5-Hydroxy-2-oxo-4-ureido-2,5-dihydro-1H-imidazole-5-carboxylate; 5-Carboxyamino-1-(5-phospho-D-ribosyl)imidazole; N6-Succino-2-amino-2'-deoxyadenylate; dZMP; dZDP; dZTP; 8-Hydroxyadenine; 2,8-Dihydroxyadenine

The pathway described above: Purine metabolism - Myotis davidii (David's myotis)
KEGG pathway myd00230
Class: Metabolism > Nucleotide metabolism

Modules complete in this genome:
De novo purine biosynthesis, PRPP + glutamine => IMP (M00048)
Adenine ribonucleotide biosynthesis, IMP => ADP,ATP (M00049)
Guanine ribonucleotide biosynthesis, IMP => GDP,GTP (M00050)
Deoxyribonucleotide biosynthesis, ADP/GDP/CDP/UDP => dATP/dGTP/dCTP/dUTP (M00053)
PRPP biosynthesis, ribose-5P => PRPP (M00005)
Guanine ribonucleotide degradation, GMP => Urate (M00959)
Adenine ribonucleotide degradation, AMP => Urate (M00958)

Related pathways:
Pentose phosphate pathway; Arginine biosynthesis; Alanine, aspartate and glutamate metabolism; Glycine, serine and threonine metabolism; Histidine metabolism; Glyoxylate and dicarboxylate metabolism; Thiamine metabolism; Riboflavin metabolism; Folate biosynthesis
